Organism: Ananas comosus
Source: MapMan bin assignment (PLAZA 5.0)

Genes assigned to this bin (1):
- Aco024234

MapMan bin: RNA processing > pre-mRNA splicing > U2-type-intron-specific major spliceosome > U2 small nuclear ribonucleoprotein particle (snRNP) > splicing factor 3A complex > component SF3A2
Identifier: 16.2.1.2.3.2
Parent bin: RNA processing > pre-mRNA splicing > U2-type-intron-specific major spliceosome > U2 small nuclear ribonucleoprotein particle (snRNP) > splicing factor 3A complex
